L-lysine biosynthesis via DAP pathway in Desulfococcus multivorans DSM 2059

Class: Amino-acid biosynthesis. Proteins placed by automatic annotation (unreviewed entries).

Sub-pathway: (S)-tetrahydrodipicolinate from L-aspartate
Step 1 of 4: aspartate kinase (EC 2.7.2.4). Genes: dsmv_2622 (S7TRJ1), dsmv_0208 (S7V2F3)
  L-aspartate + ATP = 4-phospho-L-aspartate + ADP [RHEA:23776]
Step 2 of 4: aspartate-semialdehyde dehydrogenase (EC 1.2.1.11). Genes: asd (dsmv_1393, S7U145)
  L-aspartate 4-semialdehyde + phosphate + NADP(+) = 4-phospho-L-aspartate + NADPH + H(+) [RHEA:24284]
Step 3 of 4: 4-hydroxy-tetrahydrodipicolinate synthase (EC 4.3.3.7). Genes: dapA (dsmv_2203, S7TWR6)
  L-aspartate 4-semialdehyde + pyruvate = (2S,4S)-4-hydroxy-2,3,4,5-tetrahydrodipicolinate + H2O + H(+) [RHEA:34171]

Sub-pathway: LL-2,6-diaminopimelate from (S)-tetrahydrodipicolinate (aminotransferase route)
Step 1 of 1: LL-diaminopimelate aminotransferase (EC 2.6.1.83). Genes: dsmv_2066 (S7TX07)
  (2S,6S)-2,6-diaminopimelate + 2-oxoglutarate = (S)-2,3,4,5-tetrahydrodipicolinate + L-glutamate + H2O + H(+) [RHEA:23988]

Sub-pathway: DL-2,6-diaminopimelate from LL-2,6-diaminopimelate
Step 1 of 1: diaminopimelate epimerase (EC 5.1.1.7). Genes: dapF (dsmv_0933, S7U6D5)
  (2S,6S)-2,6-diaminopimelate = meso-2,6-diaminopimelate [RHEA:15393]
